octanoyl-[acyl-carrier protein] biosynthesis (mitochondria, yeast)

Organism: Brassica rapa FPsc
Source: Brapa_fpscCyc enzyme list, placed on PMN pathways by enzyme name (computationally predicted pathway/genome database)

Reaction steps:
1. ATP + acetyl-CoA + hydrogen carbonate => ADP + phosphate + malonyl-CoA + H+ (EC 6.4.1.2; ACETYL-COA-CARBOXYLTRANSFER-RXN)
   enzyme: acetyl-CoA carboxylase, encoded by Brara.I05231, Brara.F00455, Brara.C00721, Brara.F00675, Brara.H00605, Brara.B00651, Brara.E02572, Brara.E00714, Brara.C04208, Brara.C00675, Brara.C01918, Brara.J01950, Brara.A03111
2. malonyl-CoA + a soluble [acyl-carrier protein] => coenzyme A + a malonyl-[acp] (EC 2.3.1.39; MALONYL-COA-ACP-TRANSACYL-RXN)
   enzyme: [acyl-carrier-protein] S-malonyltransferase, encoded by Brara.D01802, Brara.C01540, Brara.E01301
   follows step 8, 7, 3
3. an acetyl-[acp] + a malonyl-[acp] + H+ => a soluble [acyl-carrier protein] + an acetoacetyl-[acp] + CO2 (EC 2.3.1.41, 2.3.1.179; 3-OXOACYL-ACP-SYNTH-BASE-RXN)
   no enzyme is linked to this step in the database
4. an acetoacetyl-[acp] + NADPH + H+ => a (3R)-3-hydroxybutanoyl-[acp] + NADP+ (EC 1.1.1.100; RXN-9514)
   no enzyme is linked to this step in the database
5. a (3R)-3-hydroxybutanoyl-[acp] => H2O + a (2E)-but-2-enoyl-[acp] (EC 4.2.1.59; 4.2.1.58-RXN)
   no enzyme is linked to this step in the database
6. a (2E)-but-2-enoyl-[acp] + NADPH + H+ => a butanoyl-[acp] + NADP+ (EC 1.3.1.39, 1.3.1.10; RXN-9515)
   no enzyme is linked to this step in the database
7. a butanoyl-[acp] + a malonyl-[acp] + H+ => a 3-oxohexanoyl-[acp] + CO2 + a soluble [acyl-carrier protein] (EC 2.3.1.179, 2.3.1.41; RXN-9516)
   no enzyme is linked to this step in the database
   follows step 2
8. a 3-oxohexanoyl-[acp] + 2 NADPH + 3 H+ + a malonyl-[acp] => a 3-oxooctanoyl-[acp] + 2 NADP+ + H2O + CO2 + a soluble [acyl-carrier protein] (RXN-14972)
   no enzyme is linked to this step in the database
   follows step 2
9. a 3-oxooctanoyl-[acp] + 2 NADPH + 2 H+ => an octanoyl-[acp] + 2 NADP+ + H2O (RXN-14973)
   no enzyme is linked to this step in the database

Genes (16): Brara.I05231, Brara.F00455, Brara.C00721, Brara.F00675, Brara.H00605, Brara.B00651, Brara.E02572, Brara.E00714, Brara.C04208, Brara.C00675, Brara.C01918, Brara.J01950, Brara.A03111, Brara.D01802, Brara.C01540, Brara.E01301

Identifier: PWY-7388
Synonyms: octanoyl-ACP biosynthesis (mitochondria, yeast)
Pathway class: Fatty Acid Biosynthesis
Evidence in the reference record: computational
